Coenzyme F0 biosynthesis in Saccharomonospora amisosensis

Class: Cofactor biosynthesis. Proteins placed by automatic annotation (unreviewed entries).

Member: 5-amino-6-(D-ribitylamino)uracil--L-tyrosine 4-hydroxyphenyl transferase (EC 2.5.1.147); 7,8-didemethyl-8-hydroxy-5-deazariboflavin synthase (EC 4.3.1.32). Genes: FHU38_004437 (A0A7X5ZSN1)
  5-amino-6-(D-ribitylamino)uracil + L-tyrosine + S-adenosyl-L-methionine = 5-amino-5-(4-hydroxybenzyl)-6-(D-ribitylimino)-5,6-dihydrouracil + 2-iminoacetate + 5'-deoxyadenosine + L-methionine + H(+) [RHEA:55200]
  5-amino-5-(4-hydroxybenzyl)-6-(D-ribitylimino)-5,6-dihydrouracil + S-adenosyl-L-methionine = 7,8-didemethyl-8-hydroxy-5-deazariboflavin + 5'-deoxyadenosine + L-methionine + NH4(+) + H(+) [RHEA:55204]
